Naphthalene degradation - Shewanella algae
KEGG pathway salg00626
Organism: Shewanella algae (Prokaryotes > Bacteria > other Gammaproteobacteria > Shewanella)
Genes are placed on KEGG's reference pathway by orthology. The organism may not use every step.
Only part of this genome's gene assignments is listed here.
Class: Metabolism > Xenobiotics biodegradation and metabolism

## Reactions
  1-Hydroxymethylnaphthalene => 1-Naphthaldehyde. 1-Hydroxymethylnaphthalene + NAD+ <=> 1-Naphthaldehyde + NADH + H+ (R06917, EC 1.1.1.1). Catalysed by S-(hydroxymethyl)glutathione dehydrogenase / alcohol dehydrogenase: BS332_19575; acetaldehyde dehydrogenase / alcohol dehydrogenase: BS332_18245; alcohol dehydrogenase: BS332_13355.
  (2-Naphthyl)methanol => 2-Naphthaldehyde. (2-Naphthyl)methanol + NAD+ <=> 2-Naphthaldehyde + NADH + H+ (R06927, EC 1.1.1.1). Catalysed by S-(hydroxymethyl)glutathione dehydrogenase / alcohol dehydrogenase: BS332_19575; acetaldehyde dehydrogenase / alcohol dehydrogenase: BS332_18245; alcohol dehydrogenase: BS332_13355.
